3-deoxy-D-manno-octulosonate biosynthesis in Epilithonimonas xixisoli

Class: Carbohydrate biosynthesis. Proteins placed by automatic annotation (unreviewed entries).

Sub-pathway: 3-deoxy-D-manno-octulosonate from D-ribulose 5-phosphate
Step 2 of 3: 3-deoxy-8-phosphooctulonate synthase (EC 2.5.1.55). Genes: B0I22_3087 (A0A4R8IDE6)
  D-arabinose 5-phosphate + phosphoenolpyruvate + H2O = 3-deoxy-alpha-D-manno-2-octulosonate-8-phosphate + phosphate [RHEA:14053]
